Latilactobacillus curvatus WiKim38
==================================

Carbohydrate-active enzymes of this genome, by CAZy family (locus or protein name [GenBank protein]).
Taxonomy ID: 28038
Lineage: cellular organisms; Bacteria; Bacillati; Bacillota; Bacilli; Lactobacillales; Lactobacillaceae; Latilactobacillus
Glycoside Hydrolases (GH) in 17 proteins; GlycosylTransferases (GT) in 18 proteins; Carbohydrate Esterases (CE) in 1 proteins; Carbohydrate-Binding Modules (CBM) in 5 proteins

GH1
  LCW_00475 [AOO74686.1]
  LCW_01250 (fragment) [AOO74804.1]
  LCW_04260 [AOO75324.1]
GH3
  LCW_09230 [AOO76173.1]
GH13
  LCW_04120 [AOO75299.1]
GH25
  LCW_02260 [AOO74971.1]
GH25+CBM50
  LCW_07105 [AOO75845.1]
GH65
  LCW_09635 [AOO76244.1]
GH73
  LCW_01985 [AOO74923.1]
  LCW_02150 [AOO74953.1]
GH78
  LCW_09225 [AOO76172.1]
GH92
  LCW_00485 (fragment) [AOO74688.1]
GH170
  LCW_05775 [AOO75599.1]
  LCW_09380 [AOO76201.1]
GHnc
  LCW_03580 [AOO75202.1]
  LCW_07795 [AOO75960.1]
GT2
  LCW_02355 [AOO74986.1]
  LCW_02030 [AOO74931.1]
  LCW_02035 [AOO74932.1]
  LCW_02040 [AOO76300.1]
  LCW_02410 [AOO74996.1]
  LCW_02075 [AOO74939.1]
GT4
  LCW_02425 [AOO74999.1]
  LCW_07620 [AOO75928.1]
  LCW_04085 [AOO75292.1]
  LCW_02420 [AOO74998.1]
GT8+GT8
  LCW_09485 [AOO76218.1]
GT28
  LCW_06375 [AOO75707.1]
GT51
  LCW_08220 [AOO76361.1]
  LCW_05155 [AOO75484.1]
  LCW_07025 [AOO75831.1]
GT119
  LCW_05940 [AOO76346.1]
  LCW_04505 [AOO75365.1]
GT130
  LCW_02025 [AOO74930.1]
CE9
  LCW_01960 [AOO74919.1]
CBM34+GH13
  LCW_09625 [AOO76242.1]
CBM50
  LCW_05635 [AOO75573.1]
  LCW_04275 [AOO75327.1]
  LCW_04315 [AOO75332.1]